Pathway: Lysine degradation - Microvirgula aerodenitrificans
KEGG pathway maer00310
Organism: Microvirgula aerodenitrificans (Prokaryotes > Bacteria > Betaproteobacteria > Microvirgula)
Projected from a reference pathway through KEGG orthologs, so not all of it need apply to this organism.
Class: Metabolism > Amino acid metabolism

## Reactions
  5-Oxopentanoate <=> Glutarate. 5-Oxopentanoate + NAD+ + H2O <=> Glutarate + NADH + H+ (R02401, EC 1.2.1.20). Catalysed by succinate-semialdehyde dehydrogenase / glutarate-semialdehyde dehydrogenase: DAI18_08720, DAI18_09325.
  Glutarate => Glutaryl-CoA. Glutarate + Succinyl-CoA <=> Glutaryl-CoA + Succinate (R13035, EC 2.8.3.-). Catalysed by glutaryl-CoA transferase: DAI18_09260.
  Glutaryl-CoA => Crotonoyl-CoA. Glutaryl-CoA + Electron-transferring flavoprotein <=> Crotonoyl-CoA + Reduced electron-transferring flavoprotein + CO2 (R02488, EC 1.3.8.6). Catalysed by glutaryl-CoA dehydrogenase: DAI18_09255.
  Acetoacetyl-CoA => Acetyl-CoA. 2 Acetyl-CoA <=> CoA + Acetoacetyl-CoA (R00238, EC 2.3.1.9). Catalysed by acetyl-CoA C-acetyltransferase: DAI18_07960, DAI18_14265.
  Delta1-Piperideine-2-carboxylate => L-Pipecolate. L-Pipecolate + NADP+ <=> Delta1-Piperideine-2-carboxylate + NADPH + H+ (R02203, EC 1.5.1.1). Catalysed by 1-piperideine-2-carboxylate/1-pyrroline-2-carboxylate reductase [NAD(P)H]: DAI18_10290.
  [Dihydrolipoyllysine-residue succinyltransferase] S-glutaryldihydrolipoyllysine => Glutaryl-CoA. Glutaryl-CoA + Enzyme N6-(dihydrolipoyl)lysine <=> CoA + [Dihydrolipoyllysine-residue succinyltransferase] S-glutaryldihydrolipoyllysine (R02571, EC 2.3.1.61). Catalysed by 2-oxoglutarate dehydrogenase E2 component (dihydrolipoamide succinyltransferase): DAI18_02685.
  Enzyme N6-(dihydrolipoyl)lysine => Enzyme N6-(lipoyl)lysine. Enzyme N6-(dihydrolipoyl)lysine + NAD+ <=> Enzyme N6-(lipoyl)lysine + NADH + H+ (R07618, EC 1.8.1.4). Catalysed by dihydrolipoyl dehydrogenase: DAI18_15845, lpdA (DAI18_02675).
  Delta1-Piperideine-2-carboxylate => L-Pipecolate. L-Pipecolate + NAD+ <=> Delta1-Piperideine-2-carboxylate + NADH + H+ (R02201, EC 1.5.1.1). Catalysed by 1-piperideine-2-carboxylate/1-pyrroline-2-carboxylate reductase [NAD(P)H]: DAI18_10290.
